Pathway: Inositol phosphate metabolism - Candidatus Erwinia haradaeae
KEGG pathway ehd00562
Organism: Candidatus Erwinia haradaeae (Prokaryotes > Bacteria > Enterobacteria > Erwinia)
Derived from the reference map by orthology, which does not show that the pathway is active here.
Class: Metabolism > Carbohydrate metabolism

## Reactions
- 1D-myo-Inositol 3-phosphate => myo-Inositol. 1D-myo-Inositol 3-phosphate + H2O <=> myo-Inositol + Orthophosphate (R01187, EC 3.1.3.25). Catalysed by myo-inositol-1(or 4)-monophosphatase: suhB (ERCIPSTX3056_555).
- Inositol 1-phosphate => myo-Inositol. Inositol 1-phosphate + H2O <=> myo-Inositol + Orthophosphate (R01185, EC 3.1.3.25). Catalysed by myo-inositol-1(or 4)-monophosphatase: suhB.
- Glycerone phosphate => D-Glyceraldehyde 3-phosphate. D-Glyceraldehyde 3-phosphate <=> Glycerone phosphate (R01015, EC 5.3.1.1). Catalysed by triosephosphate isomerase (TIM): tpiA (ERCIPSTX3056_397).
- myo-Inositol 4-phosphate => myo-Inositol. myo-Inositol 4-phosphate + H2O <=> myo-Inositol + Orthophosphate (R01186, EC 3.1.3.25). Catalysed by myo-inositol-1(or 4)-monophosphatase: suhB.
